(R)-mevalonate degradation in Chryseobacterium taiwanense

Class: Metabolic intermediate metabolism. Proteins placed by automatic annotation (unreviewed entries).

Sub-pathway: (S)-3-hydroxy-3-methylglutaryl-CoA from (R)-mevalonate
Step 1 of 1: hydroxymethylglutaryl-CoA reductase (EC 1.1.1.88). Genes: RM51_08950 (A0A0B4CPI2)
  (R)-mevalonate + 2 NAD(+) + CoA = (3S)-3-hydroxy-3-methylglutaryl-CoA + 2 NADH + 2 H(+) [RHEA:14833]
